# augustus_masked-scaffold00363-abinit-gene-1.2 targets (part 2 of 3)

Organism: Castanea mollissima
Source: PlantRegMap

Genes with the motif in their promoter, continued:
g36208, g40255, g21163, maker-scaffold03162-augustus-gene-0.22, g18755, snap_masked-scaffold10029-abinit-gene-0.10, snap_masked-scaffold06047-abinit-gene-0.8, g56381, augustus_masked-scaffold05145-abinit-gene-0.5, g55924, augustus_masked-scaffold01945-abinit-gene-0.4, g34211, g39722, g33961, g63462, g14802, maker-scaffold24341-augustus-gene-0.5, g57117, maker-scaffold04035-snap-gene-0.17, g22260, augustus_masked-scaffold06015-abinit-gene-0.2, g26700, g24470, g2978, maker-scaffold14803-snap-gene-0.2,
maker-scaffold04709-augustus-gene-0.21, maker-scaffold02824-augustus-gene-0.22, g44255, maker-scaffold11944-snap-gene-0.5, g35018, maker-scaffold06169-augustus-gene-0.14, g47808, g40315, g25533, g75157, g58387, snap_masked-scaffold17713-abinit-gene-0.2, g26951, snap_masked-scaffold00001-abinit-gene-3.37, g35553, g14513, g36385, maker-scaffold01037-augustus-gene-0.40, g4171, g26939, augustus_masked-scaffold14910-abinit-gene-0.1, g46476, g41864, maker-scaffold22497-augustus-gene-0.3, g43245,
maker-scaffold00018-augustus-gene-0.30, g41155, g14294, maker-scaffold08837-augustus-gene-0.11, g56746, g68826, g28262, maker-scaffold00365-snap-gene-1.17, maker-scaffold03696-snap-gene-0.19, snap_masked-scaffold01148-abinit-gene-0.29, g53876, g3407, g66537, maker-scaffold15134-augustus-gene-0.5, g41153, g18869, g46608, g17245, snap_masked-scaffold04377-abinit-gene-0.18, maker-scaffold00073-augustus-gene-0.22, snap_masked-scaffold24732-abinit-gene-0.1, augustus_masked-scaffold02741-abinit-gene-0.8, g65787, augustus_masked-scaffold39431-abinit-gene-0.0, g38867,
augustus_masked-scaffold18601-abinit-gene-0.2, g69414, snap_masked-scaffold01187-abinit-gene-0.13, g65591, maker-scaffold05636-snap-gene-0.13, g35426, snap_masked-scaffold02707-abinit-gene-0.9, snap_masked-scaffold03913-abinit-gene-0.13, maker-scaffold25876-augustus-gene-0.3, g66724, maker-scaffold04419-snap-gene-0.23, g80142, g45388, g29675, g19429, g65361, maker-scaffold00959-augustus-gene-0.44, maker-scaffold01455-snap-gene-0.45, g8907, g22155, maker-scaffold01283-augustus-gene-0.22, g8112, g42731, snap_masked-scaffold05377-abinit-gene-0.9, g18956,
g36808, g53900, g17853, g74822, maker-scaffold04231-augustus-gene-0.29, g13514, g50739, maker-scaffold09620-augustus-gene-0.14, g26784, maker-scaffold00309-augustus-gene-0.38, g18581, g66988, g75340, g1590, g37441, g443, g36216, g21474, g64144, maker-scaffold03293-augustus-gene-0.20, g59412, g20985, g57566, maker-scaffold12197-augustus-gene-0.5, g66482,
g41321, g61939, maker-scaffold00596-snap-gene-0.65, maker-scaffold00415-augustus-gene-0.24, g66680, augustus_masked-scaffold17077-abinit-gene-0.0, maker-scaffold07882-snap-gene-0.11, maker-scaffold04107-augustus-gene-0.9, augustus_masked-scaffold01905-abinit-gene-0.0, g618, maker-scaffold02793-snap-gene-0.22, maker-scaffold01176-snap-gene-0.39, g68001, augustus_masked-scaffold01804-abinit-gene-0.5, snap_masked-scaffold02766-abinit-gene-0.16, g48310, g54789, g34668, g38590, g58338, snap_masked-scaffold03819-abinit-gene-0.19, g71115, maker-scaffold00816-augustus-gene-0.43, g18312, g17990,
maker-scaffold02838-snap-gene-0.17, g57898, g11749, maker-scaffold01139-snap-gene-0.32, g1095, g44882, snap_masked-scaffold00445-abinit-gene-1.16, maker-scaffold00036-augustus-gene-1.33, g7629, g24597, maker-scaffold00741-snap-gene-0.41, g51685, g27925, augustus_masked-scaffold18456-abinit-gene-0.0, snap_masked-scaffold20313-abinit-gene-0.1, maker-scaffold27624-snap-gene-0.2, g56111, g22532, g13184, g31552, g69876, g40263, maker-scaffold21994-augustus-gene-0.6, g4663, g64853,
g47835, g13968, maker-scaffold09127-snap-gene-0.17, g79920, g2598, g14833, g11002, g74795, augustus_masked-scaffold01278-abinit-gene-0.0, augustus_masked-scaffold05213-abinit-gene-0.6, g45431, g44480, maker-scaffold02342-snap-gene-0.23, g79720, snap_masked-scaffold06418-abinit-gene-0.4, maker-scaffold00674-snap-gene-0.45, g47861, g60072, g11141, maker-scaffold02676-augustus-gene-0.33, augustus_masked-scaffold05281-abinit-gene-0.4, maker-scaffold10244-snap-gene-0.12, g47046, g12, g47552,
maker-scaffold00367-augustus-gene-0.34, g44471, g32267, g22825, augustus_masked-scaffold07907-abinit-gene-0.2, g11839, maker-scaffold01175-augustus-gene-0.32, maker-scaffold01019-augustus-gene-0.30, g28415, maker-scaffold13544-snap-gene-0.7, g65588, maker-scaffold05995-augustus-gene-0.13, augustus_masked-scaffold12347-abinit-gene-0.3, maker-scaffold12846-snap-gene-0.6, g65875, g55335, g9555, g14947, maker-scaffold03124-snap-gene-0.16, g4757, g75934, g51025, g22541, g16196, g27653,
g44007, g44527, g37147, maker-scaffold00432-snap-gene-0.37, g455, g33523, maker-scaffold16464-augustus-gene-0.2, maker-scaffold16369-snap-gene-0.9, maker-scaffold05589-augustus-gene-0.17, g64774, g68074, g22853, augustus_masked-scaffold05235-abinit-gene-0.1, g70978, g50921, g21632, g46985, g15325, g6209, snap_masked-scaffold11738-abinit-gene-0.6, g61677, maker-scaffold01237-augustus-gene-0.23, g56093, augustus_masked-scaffold02995-abinit-gene-0.0, augustus_masked-scaffold05178-abinit-gene-0.0,
g17681, augustus_masked-scaffold00401-abinit-gene-1.6, g17775, g57193, g9838, maker-scaffold02146-snap-gene-0.28, g17060, g29234, maker-scaffold15525-augustus-gene-0.5, snap_masked-scaffold03075-abinit-gene-0.11, g16813, augustus_masked-scaffold40472-abinit-gene-0.0, g73081, g59320, maker-scaffold14875-augustus-gene-0.7, g17621, g75791, g18621, g31794, g22037, g18558, g13705, g16688, g67702, g30985,
g20611, g22109, g65362, g76710, g37809, g63492, g7823, g21471, g43724, g59246, g45795, g22562, g19228, g43553, g62605, augustus_masked-scaffold02911-abinit-gene-0.0, snap_masked-scaffold00498-abinit-gene-0.34, g17584, g30913, g16814, g60557, maker-scaffold15044-snap-gene-0.6, g29058, augustus_masked-scaffold07699-abinit-gene-0.3, g39731,
g33217, g54980, g35198, maker-scaffold05524-augustus-gene-0.23, snap_masked-scaffold20888-abinit-gene-0.3, g35497, maker-scaffold05176-augustus-gene-0.6, g36523, g21208, g23778, g13467, g69369, g8383, g32447, g34275, g30338, g79355, g58894, maker-scaffold02501-augustus-gene-0.34, maker-scaffold01598-snap-gene-0.31, g13242, augustus_masked-scaffold19839-abinit-gene-0.1, g54988, snap_masked-scaffold00526-abinit-gene-0.26, g1636,
maker-scaffold10787-snap-gene-0.7, maker-scaffold04447-augustus-gene-0.8, g44392, g62053, maker-scaffold02060-augustus-gene-0.31, g48745, g36426, g39134, augustus_masked-scaffold03797-abinit-gene-0.3, g9760, g77489, g35744, maker-scaffold13984-snap-gene-0.7, g41051, g32912, g54091, g63486, g20049, g44006, g33631, g5540, g12481, g31146, g30898, g53752,
maker-scaffold10693-snap-gene-0.16, g11953, g25511, g49984, maker-scaffold04816-augustus-gene-0.21, g51808, maker-scaffold05144-augustus-gene-0.10, g45201, g330, maker-scaffold10140-augustus-gene-0.11, g57725, augustus_masked-scaffold02584-abinit-gene-0.6, g46635, g50313, maker-scaffold04177-snap-gene-0.29, g10621, g49306, augustus_masked-scaffold01872-abinit-gene-0.2, g6222, snap_masked-scaffold01008-abinit-gene-0.39, g57308, g50314, g31799, snap_masked-scaffold03694-abinit-gene-0.6, g20434,
g54614, augustus_masked-scaffold00403-abinit-gene-1.0, g543, g64984, g9917, maker-scaffold02093-augustus-gene-0.38, augustus_masked-scaffold02764-abinit-gene-0.1, maker-scaffold11391-snap-gene-0.7, g36638, g3272, maker-scaffold03460-augustus-gene-0.23, g66472, g41535, g71230, g41223, g26414, g44702, g48461, g41149, g56628, g70646, g69306, g13741, maker-scaffold00002-augustus-gene-1.34, g23168,
maker-scaffold00644-snap-gene-0.53, maker-scaffold19099-augustus-gene-0.2, g36731, g20808, g21392, maker-scaffold04025-snap-gene-0.30, g12228, maker-scaffold20749-augustus-gene-0.1, g28291, maker-scaffold01088-augustus-gene-0.26, maker-scaffold00418-snap-gene-0.54, g15032, g45257, g13888, g48503, g9919, g33280, maker-scaffold08100-augustus-gene-0.4, g14353, maker-scaffold01140-augustus-gene-0.37, g47286, g25401, g19873, maker-scaffold03538-augustus-gene-0.16, maker-scaffold04218-snap-gene-0.22,
augustus_masked-scaffold03035-abinit-gene-0.7, maker-scaffold13583-augustus-gene-0.7, g2037, g22551, g3208, g13727, g56536, g71240, g79388, g33167, g26037, g15496, g2567, g7359, g25633, g44213, g3448, g922, g5746, g39185, g10782, augustus_masked-scaffold03109-abinit-gene-0.2, g77710, g13195, maker-scaffold00798-snap-gene-0.51,
maker-scaffold00041-snap-gene-0.44, g28642, snap_masked-scaffold00517-abinit-gene-0.17, maker-scaffold00063-snap-gene-1.46, snap_masked-scaffold05036-abinit-gene-0.14, g69069, augustus_masked-scaffold00498-abinit-gene-0.0, g7814, g21209, g59378, g21540, g51963, g68091, g36210, g52336, maker-scaffold04722-snap-gene-0.18, g64327, g40194, g16166, g27835, maker-scaffold19395-augustus-gene-0.4, g6144, maker-scaffold03767-snap-gene-0.12, g32137, g8586,
g41580, maker-scaffold04181-snap-gene-0.27, maker-scaffold03755-augustus-gene-0.18, g11788, maker-scaffold16375-augustus-gene-0.4, maker-scaffold04333-augustus-gene-0.12, g60734, g28407, g8968, augustus_masked-scaffold01202-abinit-gene-0.9, maker-scaffold00307-snap-gene-1.22, maker-scaffold00715-augustus-gene-0.35, g26315, g25256, g7096, g13464, augustus_masked-scaffold12473-abinit-gene-0.0, g50717, maker-scaffold03041-augustus-gene-0.30, g28523, g73763, maker-scaffold07593-snap-gene-0.15, maker-scaffold05863-snap-gene-0.18, maker-scaffold04702-snap-gene-0.13, augustus_masked-scaffold05042-abinit-gene-0.1,
g33227, g12959, g73845, maker-scaffold01875-snap-gene-0.31, snap_masked-scaffold27497-abinit-gene-0.1, g75407, g28573, g18200, augustus_masked-scaffold21090-abinit-gene-0.1, g68333, maker-scaffold01189-augustus-gene-0.31, augustus_masked-scaffold02015-abinit-gene-0.4, snap_masked-scaffold11712-abinit-gene-0.4, g71099, g12019, g56126, maker-scaffold06028-augustus-gene-0.5, g16519, g15495, g66437, g16878, maker-scaffold28935-snap-gene-0.5, g64964, g17452, g28695,
g46510, g59933, g36541, g50036, g21338, g41585, g21538, g31095, maker-scaffold03906-snap-gene-0.17, snap_masked-scaffold18063-abinit-gene-0.1, snap_masked-scaffold01255-abinit-gene-0.16, g61884, g3748, maker-scaffold12219-augustus-gene-0.9, g46458, maker-scaffold10590-snap-gene-0.5, g55793, g8561, g17795, g57517, g54129, g58615, g31163, g42563, augustus_masked-scaffold02543-abinit-gene-0.0,
maker-scaffold12939-snap-gene-0.8, maker-scaffold05757-augustus-gene-0.10, g25046, augustus_masked-scaffold06270-abinit-gene-0.2, g6823, g68242, g51749, g7541, g66594, g32848, g39015, maker-scaffold09820-augustus-gene-0.10, g35205, g4710, g44574, g22418, g32321, g22073, g6026, g48003, augustus_masked-scaffold07278-abinit-gene-0.2, maker-scaffold09261-snap-gene-0.19, g48208, g2239, maker-scaffold05290-snap-gene-0.25,
maker-scaffold09632-augustus-gene-0.7, g54397, g47353, augustus_masked-scaffold09208-abinit-gene-0.5, g29156, maker-scaffold00770-augustus-gene-0.40, g52165, g63474, maker-scaffold12613-augustus-gene-0.9, g62655, g61499, g44825, g25505, g19167, g51373, g63053, augustus_masked-scaffold01444-abinit-gene-0.4, g72659, g36754, g46947, g56366, snap_masked-scaffold03390-abinit-gene-0.21, g44354, maker-scaffold09921-augustus-gene-0.10, g41633,
g4388, g11688, g38384, g47532, augustus_masked-scaffold32729-abinit-gene-0.0, g34043, maker-scaffold04955-snap-gene-0.16, maker-scaffold09912-augustus-gene-0.6, g66570, augustus_masked-scaffold12357-abinit-gene-0.0, g420, g18976, snap_masked-scaffold30150-abinit-gene-0.1, g31150, snap_masked-scaffold16099-abinit-gene-0.4, g58587, g7452, g1844, maker-scaffold00005-snap-gene-2.51, g61345, g45971, g30989, g58687, g16759, g47761,
g35278, maker-scaffold03114-snap-gene-0.15, g48291, augustus_masked-scaffold02473-abinit-gene-0.0, augustus_masked-scaffold04289-abinit-gene-0.5, g51041, g56977, g4090, g66104, g13054, g9212, g51525, g6530, g25706, augustus_masked-scaffold12895-abinit-gene-0.1, g32563, g39338, augustus_masked-scaffold01413-abinit-gene-0.10, g67942, maker-scaffold01628-snap-gene-0.30, maker-scaffold00637-augustus-gene-0.46, maker-scaffold02014-augustus-gene-0.29, maker-scaffold04146-snap-gene-0.22, snap_masked-scaffold00597-abinit-gene-0.39, g56114,
maker-scaffold01815-augustus-gene-0.26, g57076, maker-scaffold29563-augustus-gene-0.2, maker-scaffold02511-augustus-gene-0.12, g25031, g1041, g34933, g74535, g7133, g14338, maker-scaffold03926-snap-gene-0.29, g51351, maker-scaffold04826-augustus-gene-0.13, g80269, g55240, g66130, snap_masked-scaffold00818-abinit-gene-0.43, g11734, maker-scaffold00209-snap-gene-1.34, g65645, maker-scaffold00871-augustus-gene-0.29, g57900, snap_masked-scaffold00282-abinit-gene-0.30, maker-scaffold01873-snap-gene-0.22, g59059,
g17781, g35137, augustus_masked-scaffold00165-abinit-gene-1.1, maker-scaffold02047-snap-gene-0.24, snap_masked-scaffold22009-abinit-gene-0.1, g25525, maker-scaffold00212-snap-gene-1.32, g11499, maker-scaffold02433-augustus-gene-0.7, maker-scaffold05491-snap-gene-0.18, maker-scaffold06179-snap-gene-0.14, g36166, g10678, g26380, augustus_masked-scaffold00613-abinit-gene-0.2, g9199, maker-scaffold12244-augustus-gene-0.7, g51071, g23935, g54007, g19073, maker-scaffold05100-snap-gene-0.17, g42970, g76889, g44631,
maker-scaffold00612-augustus-gene-0.37, g63817, g28437, g24831, g78015, g60972, g8941, maker-scaffold14070-snap-gene-0.4, g31422, g33308, g58255, g56315, g66474, g1234, g15170, augustus_masked-scaffold01148-abinit-gene-0.10, g31433, g12734, augustus_masked-scaffold08325-abinit-gene-0.5, g7346, maker-scaffold00071-augustus-gene-0.17, snap_masked-scaffold00486-abinit-gene-0.18, g33630, g15323, g35006,
snap_masked-scaffold08358-abinit-gene-0.10, g7425, maker-scaffold03750-augustus-gene-0.19, maker-scaffold01621-snap-gene-0.49, g45056, g33202, g37337, g18061, g10112, g43006, g76867, g35811, g46138, g17425, g26101, augustus_masked-scaffold00105-abinit-gene-0.13, g69274, g28463, maker-scaffold00238-snap-gene-0.37, maker-scaffold15958-snap-gene-0.6, g53224, augustus_masked-scaffold07664-abinit-gene-0.1, g1408, g20671, g4310,
maker-scaffold01517-snap-gene-0.28, augustus_masked-scaffold03584-abinit-gene-0.0, g11231, maker-scaffold09160-snap-gene-0.9, g7340, snap_masked-scaffold04212-abinit-gene-0.20, g34392, g6022, maker-scaffold05767-snap-gene-0.23, g45869, augustus_masked-scaffold29634-abinit-gene-0.0, augustus_masked-scaffold03428-abinit-gene-0.4, augustus_masked-scaffold04084-abinit-gene-0.5, snap_masked-scaffold00056-abinit-gene-1.24, g60265, snap_masked-scaffold13001-abinit-gene-0.4, g11402, maker-scaffold08727-augustus-gene-0.10, g14090, g30396, maker-scaffold09983-augustus-gene-0.11, g37031, g42406, g69413, maker-scaffold02040-augustus-gene-0.14,
g63090, maker-scaffold08225-augustus-gene-0.9, g3209, g8581, maker-scaffold01868-snap-gene-0.18, g23450, g9166, g31750, g3294, g27136, augustus_masked-scaffold37720-abinit-gene-0.0, g50387, g60923, g57630, g79288, maker-scaffold06619-snap-gene-0.10, g4062, g29393, g41271, g11292, g51594, g45578, g34801, g8353, g38912,
augustus_masked-scaffold02592-abinit-gene-0.4, g12824, maker-scaffold06604-augustus-gene-0.13, g53694, g70554, g46674, augustus_masked-scaffold01953-abinit-gene-0.6, g74145, maker-scaffold04230-snap-gene-0.20, g64663, maker-scaffold03173-augustus-gene-0.18, g54292, g851, maker-scaffold10303-snap-gene-0.12, g35140, g36867, g16574, g66312, g22267, maker-scaffold24474-snap-gene-0.3, g5294, g6136, maker-scaffold02231-augustus-gene-0.23, g66131, g8179,
g18346, g75476, g79372, augustus_masked-scaffold13566-abinit-gene-0.2, g6570, g41516, g5757, g18032, g28645, augustus_masked-scaffold23456-abinit-gene-0.0, augustus_masked-scaffold30127-abinit-gene-0.0, g61334, augustus_masked-scaffold03645-abinit-gene-0.1, g66792, g27407, g40666, g63236, g16646, g65608, augustus_masked-scaffold04000-abinit-gene-0.5, g74255, maker-scaffold00060-snap-gene-0.39, g30149, maker-scaffold06448-snap-gene-0.15, g49445,
maker-scaffold07930-snap-gene-0.15, g47762, g32701, g64092, g22163, g51952, maker-scaffold06714-snap-gene-0.22, g42349, augustus_masked-scaffold03781-abinit-gene-0.7, g28598, g49369, g185, maker-scaffold15866-snap-gene-0.11, g28693, g45134, g2973, g46543, g19872, g12298, g8426, maker-scaffold00836-snap-gene-0.30, g60832, g5341, g21243, g33457,
augustus_masked-scaffold00929-abinit-gene-0.4, g74246, g6941, g13889, g27791, augustus_masked-scaffold03679-abinit-gene-0.5, g49034, augustus_masked-scaffold14823-abinit-gene-0.0, g48516, augustus_masked-scaffold07939-abinit-gene-0.1, g40713, augustus_masked-scaffold01908-abinit-gene-0.5, augustus_masked-scaffold02260-abinit-gene-0.6, g9664, g29051, g28897, maker-scaffold06203-snap-gene-0.24, g68463, g43605, snap_masked-scaffold25243-abinit-gene-0.2, maker-scaffold08911-snap-gene-0.12, g47085, maker-scaffold11022-snap-gene-0.11, maker-scaffold06729-snap-gene-0.15, g39320,
augustus_masked-scaffold37328-abinit-gene-0.0, maker-scaffold18480-augustus-gene-0.2, g66723, g48203, g29259, g56352, g10167, g11083, g7451, g74235, maker-scaffold07501-augustus-gene-0.11, g72013, g29988, maker-scaffold05854-augustus-gene-0.10, g51043, maker-scaffold10988-augustus-gene-0.9, g17943, g2555, g46925, g55686, g9438, snap_masked-scaffold10462-abinit-gene-0.2, g38726, maker-scaffold00160-snap-gene-0.48, maker-scaffold01466-snap-gene-0.34,
g66478, maker-scaffold08240-snap-gene-0.12, g15412, g67539, maker-scaffold00612-snap-gene-0.43, g79057, snap_masked-scaffold01464-abinit-gene-0.26, augustus_masked-scaffold06619-abinit-gene-0.0, maker-scaffold01129-augustus-gene-0.37, g26050, g4606, g8951, g37718, g46609, g2811, maker-scaffold00046-snap-gene-0.34, g41008, g48531, g68073, g57320, g3022, g4431, maker-scaffold16405-snap-gene-0.9, maker-scaffold00382-snap-gene-1.20, maker-scaffold04900-augustus-gene-0.34,
g43330, g38685, maker-scaffold07299-augustus-gene-0.21, g7205, g52910, g35097, g52821, g56419, g63940, g265, g8221, g28499, g21098, g55930, g16805, g28933, maker-scaffold05212-augustus-gene-0.8, g38691, g63678, g77640, g10041, g45563, g47638, g44789, g66454,
maker-scaffold00707-snap-gene-0.42, g11482, g34137, maker-scaffold03316-augustus-gene-0.16, maker-scaffold05746-augustus-gene-0.9, maker-scaffold08428-snap-gene-0.18, maker-scaffold19136-augustus-gene-0.3, maker-scaffold01255-snap-gene-0.33, maker-scaffold00358-snap-gene-1.21, g25947, maker-scaffold05196-snap-gene-0.7, g23252, snap_masked-scaffold03740-abinit-gene-0.10, g23541, maker-scaffold01634-snap-gene-0.14, g27317, g18027, g45975, g28955, snap_masked-scaffold10029-abinit-gene-0.9, g43080, maker-scaffold04748-snap-gene-0.20, g24357, g36830, g27648,
g79470, maker-scaffold02285-augustus-gene-0.24, g60991, g48837, g58008, g56897, augustus_masked-scaffold00434-abinit-gene-0.12, g66041, g66187, g29332, g67936, g19021, maker-scaffold03031-snap-gene-0.22, augustus_masked-scaffold00629-abinit-gene-0.26, g46657, g4135, g43921, g7470, g73059, maker-scaffold10929-augustus-gene-0.9, g64354, g3112, g38324, g13227, g1160,
g50675, g11528, g59082, snap_masked-scaffold24980-abinit-gene-0.3, g5411, g71152, g60117, g17509, maker-scaffold00277-snap-gene-0.24, g2964, augustus_masked-scaffold02229-abinit-gene-0.0, maker-scaffold18811-snap-gene-0.6, g19172, g1206, g70623, g69885, augustus_masked-scaffold00346-abinit-gene-1.3, g68522, g33271, g43792, maker-scaffold03474-augustus-gene-0.16, maker-scaffold19357-snap-gene-0.3, maker-scaffold15919-augustus-gene-0.3, g15573, g5611,
maker-scaffold01145-augustus-gene-0.28, g67827, g33864, maker-scaffold05738-augustus-gene-0.11, g15571, g1218, g25980, augustus_masked-scaffold01070-abinit-gene-0.20, g68821, g28875, maker-scaffold04313-snap-gene-0.25, g24883, maker-scaffold00183-augustus-gene-0.35, g39352, g60285, g23904, g13448, g51579, g46125, g43975, g28087, g29339, g8976, snap_masked-scaffold01253-abinit-gene-0.15, g23305,
g60357, snap_masked-scaffold01447-abinit-gene-0.18, maker-scaffold07491-augustus-gene-0.9, g68087, g19520, augustus_masked-scaffold00885-abinit-gene-0.1, g18199, g67269, maker-scaffold03908-augustus-gene-0.18, augustus_masked-scaffold02647-abinit-gene-0.0, g17622, maker-scaffold10973-snap-gene-0.10, maker-scaffold00079-snap-gene-0.31, g39585, g56228, maker-scaffold11821-snap-gene-0.1, augustus_masked-scaffold03074-abinit-gene-0.4, g39696, g30501, g56928, augustus_masked-scaffold00345-abinit-gene-1.0, g8895, g34827, g55990, augustus_masked-scaffold10349-abinit-gene-0.2,
g66593, g45428, g48280, g67203, g51026, augustus_masked-scaffold10735-abinit-gene-0.1, g66607, g34750, maker-scaffold00105-snap-gene-0.43, snap_masked-scaffold14234-abinit-gene-0.2, snap_masked-scaffold00305-abinit-gene-0.17, maker-scaffold00403-snap-gene-0.30, maker-scaffold01128-augustus-gene-0.14, g6069, g2260, g73762, g32132, g33597, g49545, snap_masked-scaffold00558-abinit-gene-0.16, maker-scaffold13925-snap-gene-0.7, g40031, augustus_masked-scaffold18754-abinit-gene-0.0, g4376, g66600
